Tetrahydrofolate interconversion in Hymenobacter metallicola

Class: One-carbon metabolism. Proteins placed by automatic annotation (unreviewed entries).

Member: glycine hydroxymethyltransferase (EC 2.1.2.1). Genes: glyA (E5K02_18010, A0A4Z0QBY2)
  (6R)-5,10-methylene-5,6,7,8-tetrahydrofolate + glycine + H2O = (6S)-5,6,7,8-tetrahydrofolate + L-serine [RHEA:15481]
Member: methylenetetrahydrofolate reductase (NADH) (EC 1.5.1.54); methylenetetrahydrofolate reductase [NAD(P)H] (EC 1.5.1.20). Genes: metF (E5K02_14675, A0A4Z0QFX1)
  (6S)-5-methyl-5,6,7,8-tetrahydrofolate + NAD(+) = (6R)-5,10-methylene-5,6,7,8-tetrahydrofolate + NADH + H(+) [RHEA:19821]
Member: methylenetetrahydrofolate dehydrogenase (NADP(+)) (EC 1.5.1.5); methenyltetrahydrofolate cyclohydrolase (EC 3.5.4.9). Genes: folD (E5K02_04435, A0A4Z0QF77)
  (6R)-5,10-methylene-5,6,7,8-tetrahydrofolate + NADP(+) = (6R)-5,10-methenyltetrahydrofolate + NADPH [RHEA:22812]
  (6R)-5,10-methenyltetrahydrofolate + H2O = (6R)-10-formyltetrahydrofolate + H(+) [RHEA:23700]
